Glycolysis / Gluconeogenesis - Thermococcus chitonophagus
KEGG pathway tch00010
Organism: Thermococcus chitonophagus (Prokaryotes > Archaea > Methanobacteriota > Thermococcus)
Derived from the reference map by orthology, which does not show that the pathway is active here.
Class: Metabolism > Carbohydrate metabolism

Glycolysis (Embden-Meyerhof pathway), glucose => pyruvate (module M00001, complete in this genome):
1) alpha-D-Glucose => alpha-D-Glucose 6-phosphate. alpha-D-Glucose + ADP <=> alpha-D-Glucose 6-phosphate + AMP (R09085, EC 2.7.1.147). Catalysed by ADP-dependent phosphofructokinase/glucokinase: CHITON_1878, CHITON_1323.
2) alpha-D-Glucose 6-phosphate <=> D-Fructose 6-phosphate (R13199, EC 5.3.1.9). Catalysed by glucose-6-phosphate isomerase, archaeal: CHITON_0418.
3) D-Fructose 6-phosphate => D-Fructose 1,6-bisphosphate. ADP + D-Fructose 6-phosphate <=> AMP + D-Fructose 1,6-bisphosphate (R05805, EC 2.7.1.146). Catalysed by ADP-dependent phosphofructokinase/glucokinase: CHITON_1878, CHITON_1323.
4) D-Fructose 1,6-bisphosphate <=> Glycerone phosphate + D-Glyceraldehyde 3-phosphate (R01068, EC 4.1.2.13). Catalysed by fructose 1,6-bisphosphate aldolase/phosphatase: CHITON_1246; fructose-bisphosphate aldolase, class I: CHITON_0237.
5) Glycerone phosphate <=> D-Glyceraldehyde 3-phosphate. D-Glyceraldehyde 3-phosphate <=> Glycerone phosphate (R01015, EC 5.3.1.1). Catalysed by triosephosphate isomerase (TIM): CHITON_0024.
6) D-Glyceraldehyde 3-phosphate <=> 3-Phospho-D-glyceroyl phosphate. D-Glyceraldehyde 3-phosphate + Orthophosphate + NAD+ <=> 3-Phospho-D-glyceroyl phosphate + NADH + H+ (R01061, EC 1.2.1.59). Catalysed by glyceraldehyde-3-phosphate dehydrogenase (NAD(P)+) (phosphorylating): CHITON_2116. Alternatively: D-Glyceraldehyde 3-phosphate + Orthophosphate + NADP+ <=> 3-Phospho-D-glyceroyl phosphate + NADPH + H+ (R01063, EC 1.2.1.59). Catalysed by glyceraldehyde-3-phosphate dehydrogenase (NAD(P)+) (phosphorylating): CHITON_2116.
7) 3-Phospho-D-glyceroyl phosphate <=> 3-Phospho-D-glycerate. ATP + 3-Phospho-D-glycerate <=> ADP + 3-Phospho-D-glyceroyl phosphate (R01512, EC 2.7.2.3). Catalysed by phosphoglycerate kinase: CHITON_0907.
* Alternative to steps 6-7: D-Glyceraldehyde 3-phosphate => 3-Phospho-D-glycerate. D-Glyceraldehyde 3-phosphate + H2O + 2 Oxidized ferredoxin <=> 3-Phospho-D-glycerate + 2 H+ + 2 Reduced ferredoxin (R07159, EC 1.2.7.6). Catalysed by glyceraldehyde-3-phosphate dehydrogenase (ferredoxin): CHITON_1291.
8) 3-Phospho-D-glycerate <=> 2-Phospho-D-glycerate. 2-Phospho-D-glycerate <=> 3-Phospho-D-glycerate (R01518, EC 5.4.2.12). Catalysed by 2,3-bisphosphoglycerate-independent phosphoglycerate mutase: CHITON_0124.
9) 2-Phospho-D-glycerate <=> Phosphoenolpyruvate. 2-Phospho-D-glycerate <=> Phosphoenolpyruvate + H2O (R00658, EC 4.2.1.11). Catalysed by enolase 1/2/3: CHITON_0436, CHITON_1864.
10) Phosphoenolpyruvate => Pyruvate. ATP + Pyruvate <=> ADP + Phosphoenolpyruvate (R00200, EC 2.7.1.40). Catalysed by pyruvate kinase: CHITON_0622.

Gluconeogenesis, oxaloacetate => fructose-6P (module M00003, complete in this genome):
1) Oxaloacetate => Phosphoenolpyruvate. GTP + Oxaloacetate <=> GDP + Phosphoenolpyruvate + CO2 (R00431, EC 4.1.1.32). Catalysed by phosphoenolpyruvate carboxykinase (GTP): CHITON_0423. Alternatively: ITP + Oxaloacetate <=> IDP + Phosphoenolpyruvate + CO2 (R00726, EC 4.1.1.32). Catalysed by phosphoenolpyruvate carboxykinase (GTP): CHITON_0423.
2) Phosphoenolpyruvate <=> 2-Phospho-D-glycerate. Reaction R00658 (CHITON_0436, CHITON_1864), as in step 9 of module M00001.
3) 2-Phospho-D-glycerate <=> 3-Phospho-D-glycerate. Reaction R01518 (CHITON_0124), as in step 8 of module M00001.
4) 3-Phospho-D-glycerate <=> 3-Phospho-D-glyceroyl phosphate. Reaction R01512 (CHITON_0907), as in step 7 of module M00001.
5) 3-Phospho-D-glyceroyl phosphate <=> D-Glyceraldehyde 3-phosphate. Reaction R01061 (CHITON_2116), as in step 6 of module M00001. Alternatively: Reaction R01063 (CHITON_2116), as in step 6 of module M00001.
6) D-Glyceraldehyde 3-phosphate <=> Glycerone phosphate. Reaction R01015 (CHITON_0024), as in step 5 of module M00001.
7) Glycerone phosphate + D-Glyceraldehyde 3-phosphate <=> D-Fructose 1,6-bisphosphate. Reaction R01068 (CHITON_1246, CHITON_0237), as in step 4 of module M00001.
8) D-Fructose 1,6-bisphosphate => D-Fructose 6-phosphate. D-Fructose 1,6-bisphosphate + H2O <=> D-Fructose 6-phosphate + Orthophosphate (R00762, EC 3.1.3.11). Catalysed by fructose 1,6-bisphosphate aldolase/phosphatase: CHITON_1246.

Further reactions:
* Pyruvate <=> Acetyl-CoA. 2 Reduced ferredoxin + Acetyl-CoA + CO2 + 2 H+ <=> 2 Oxidized ferredoxin + Pyruvate + CoA (R01196, EC 1.2.7.1, 1.2.7.11). Catalysed by pyruvate ferredoxin oxidoreductase alpha subunit: CHITON_0670; pyruvate ferredoxin oxidoreductase beta subunit: CHITON_0671; pyruvate ferredoxin oxidoreductase delta subunit: CHITON_0669; 2-oxoglutarate/2-oxoacid ferredoxin oxidoreductase subunit alpha: CHITON_1892, CHITON_1895; 2-oxoglutarate/2-oxoacid ferredoxin oxidoreductase subunit beta: CHITON_1891, CHITON_1894; 2-oxoisovalerate/pyruvate ferredoxin oxidoreductase gamma subunit: CHITON_0665.
* beta-D-Glucose <=> beta-D-Glucose 6-phosphate. beta-D-Glucose + ADP <=> beta-D-Glucose 6-phosphate + AMP (R09086, EC 2.7.1.147). Catalysed by ADP-dependent phosphofructokinase/glucokinase: CHITON_1878, CHITON_1323.
* alpha-D-Glucose 6-phosphate <=> beta-D-Glucose 6-phosphate (R02739, EC 5.3.1.9). Catalysed by glucose-6-phosphate isomerase, archaeal: CHITON_0418.
* alpha-D-Glucose 6-phosphate <=> beta-D-Fructose 6-phosphate (R02740, EC 5.3.1.9). Catalysed by glucose-6-phosphate isomerase, archaeal: CHITON_0418.
* Pyruvate <=> Phosphoenolpyruvate. ATP + Pyruvate + H2O <=> AMP + Phosphoenolpyruvate + Orthophosphate (R00199, EC 2.7.9.2). Catalysed by pyruvate, water dikinase: CHITON_0228.
* Acetyl-CoA => Acetate. ATP + Acetate + CoA <=> ADP + Acetyl-CoA + Orthophosphate (R00229, EC 6.2.1.13). Catalysed by acetate---CoA ligase (ADP-forming) subunit alpha: CHITON_1746, CHITON_1237, CHITON_2077, CHITON_0450; acetate---CoA ligase (ADP-forming) subunit beta: CHITON_2076, CHITON_2025.
* D-Glucose 1-phosphate <=> alpha-D-Glucose 6-phosphate (R00959, EC 5.4.2.2). Catalysed by phosphomannomutase / phosphoglucomutase: CHITON_0966.

Modules complete in this genome:
* Glycolysis, core module involving three-carbon compounds (M00002)
* Gluconeogenesis, oxaloacetate => fructose-6P (M00003)
* Glycolysis (Embden-Meyerhof pathway), glucose => pyruvate (M00001)
* Pyruvate oxidation, pyruvate => acetyl-CoA (M00307)
